MapMan bin: Protein translocation > nucleus > nucleocytoplasmic transport > cargo receptor activities > export karyopherin (XPO2)
Species: Beta vulgaris
Database: MapMan bin assignment (PLAZA 5.0)
Identifier: 23.5.1.2.10
Parent bin: Protein translocation > nucleus > nucleocytoplasmic transport > cargo receptor activities

Genes assigned to this bin (2):
- EL10Ac6g13271
- EL10Ac8g18571
